Lipoprotein biosynthesis (diacylglyceryl transfer) in Roseateles aquatilis

Class: Protein modification. Proteins placed by automatic annotation (unreviewed entries).

Member: phosphatidylglycerol--prolipoprotein diacylglyceryl transferase (EC 2.5.1.145). Genes: lgt (CDN99_10785, A0A246JEI2), lgt (CDN99_01380, A0A246JKL3)
  L-cysteinyl-[prolipoprotein] + a 1,2-diacyl-sn-glycero-3-phospho-(1'-sn-glycerol) = an S-1,2-diacyl-sn-glyceryl-L-cysteinyl-[prolipoprotein] + sn-glycerol 1-phosphate + H(+) [RHEA:56712]
